MapMan bin: Vesicle trafficking > post-Golgi trafficking > vesicle tethering > GARP/EARP complexes > component VPS51/UNH
Species: Davidia involucrata
Database: MapMan bin assignment (PLAZA 5.0)
Identifier: 22.3.4.8.1
Parent bin: Vesicle trafficking > post-Golgi trafficking > vesicle tethering > GARP/EARP complexes

Genes assigned to this bin (3):
- Dinv10097
- Dinv33114
- Dinv10095
